Ribosome 50S subunit in Athalassotoga saccharophila NAS-01

Genome GCF_009936215.1 (Thermotogota); 32 of 33 orthologous groups present.

- RplA, Ribosomal protein L1 (COG0081): ATHSA_RS02950 (WP_161847672.1, 232 aa)
- RplB, Ribosomal protein L2 (COG0090): ATHSA_RS00475 (WP_161847237.1, 279 aa)
- RplC, Ribosomal protein L3 (COG0087): ATHSA_RS00490 (WP_161847240.1, 209 aa)
- RplD, Ribosomal protein L4 (COG0088): ATHSA_RS00485 (WP_161847239.1, 224 aa)
- RplE, Ribosomal protein L5 (COG0094): ATHSA_RS00430 (WP_161847229.1, 181 aa)
- RplF, Ribosomal protein L6P/L9E (COG0097): ATHSA_RS00415 (WP_161847226.1, 184 aa)
- RplI, Ribosomal protein L9 (COG0359): ATHSA_RS08170 (WP_161848612.1, 147 aa)
- RplJ, Ribosomal protein L10 (COG0244): ATHSA_RS02955 (WP_161847673.1, 174 aa)
- RplK, Ribosomal protein L11 (COG0080): ATHSA_RS02945 (WP_161847671.1, 142 aa)
- RplL, Ribosomal protein L7/L12 (COG0222): ATHSA_RS02960 (WP_161847674.1, 131 aa)
- RplM, Ribosomal protein L13 (COG0102): ATHSA_RS08450 (WP_161848663.1, 146 aa)
- RplN, Ribosomal protein L14 (COG0093): ATHSA_RS00440 (WP_161847231.1, 122 aa)
- RplO, Ribosomal protein L15 (COG0200): ATHSA_RS00395 (WP_161847222.1, 146 aa)
- RplP, Ribosomal protein L16/L10AE (COG0197): ATHSA_RS00455 (WP_161847234.1, 142 aa)
- RplQ, Ribosomal protein L17 (COG0203): ATHSA_RS00350 (WP_161847214.1, 119 aa)
- RplR, Ribosomal protein L18 (COG0256): ATHSA_RS00410 (WP_161847225.1, 123 aa)
- RplS, Ribosomal protein L19 (COG0335): ATHSA_RS03845 (WP_161847838.1, 119 aa)
- RplT, Ribosomal protein L20 (COG0292): ATHSA_RS04765 (WP_161847998.1, 120 aa)
- RplU, Ribosomal protein L21 (COG0261): ATHSA_RS08430 (WP_161848659.1, 104 aa)
- RplW, Ribosomal protein L23 (COG0089): ATHSA_RS00480 (WP_197739243.1, 95 aa)
- RplX, Ribosomal protein L24 (COG0198): ATHSA_RS00435 (WP_161847230.1, 110 aa)
- RplY, Ribosomal protein L25 (general stress protein Ctc) (COG1825): ATHSA_RS05565 (WP_161848146.1, 219 aa)
- RpmA, Ribosomal protein L27 (COG0211): ATHSA_RS08440 (WP_161848661.1, 90 aa)
- RpmB, Ribosomal protein L28 (COG0227): ATHSA_RS04355 (WP_161847925.1, 63 aa)
- RpmC, Ribosomal protein L29 (COG0255): ATHSA_RS00450 (WP_161847233.1, 76 aa)
- RpmD, Ribosomal protein L30/L7E (COG1841): ATHSA_RS00400 (WP_161847223.1, 59 aa)
- RpmE, Ribosomal protein L31 (COG0254): ATHSA_RS08965 (WP_161848755.1, 67 aa)
- RpmF, Ribosomal protein L32 (COG0333): ATHSA_RS06935 (WP_161848388.1, 60 aa)
- RpmG, Ribosomal protein L33 (COG0267): ATHSA_RS02925 (WP_161847668.1, 52 aa)
- RpmH, Ribosomal protein L34 (COG0230): ATHSA_RS06390 (WP_161848293.1, 44 aa)
- RpmI, Ribosomal protein L35 (COG0291): ATHSA_RS04770 (WP_161847999.1, 61 aa)
- RpmJ, Ribosomal protein L36 (COG0257): ATHSA_RS10090 (WP_170288385.1, 38 aa)
Not found in this genome: RplV (COG0091)
